Organism: Rattus norvegicus (translated from human by orthology)
Modification: phosphorylation
Evidence: text mining, prediction, high-throughput screens or automatic expansion of pathway diagrams; not curated as such by hand; the effect may be indirect

Proteins and sites reported downstream:
1. Chek1: Ser345 [REACH; PMID 29361157]

Upstream protein: Ssbl1